Organism: Zunongwangia atlantica 22II14-10F7. Proteins placed by automatic annotation (unreviewed entries).

Sub-pathway: L-valine from pyruvate
Step 1 of 4: acetolactate synthase (EC 2.2.1.6). Genes: IIF7_02976 (A0A1Y1T7A8), IIF7_02981 (A0A1Y1T7B3)
  2 pyruvate + H(+) = (2S)-2-acetolactate + CO2 [RHEA:25249]
Step 2 of 4: ketol-acid reductoisomerase (NADP(+)) (EC 1.1.1.86); ketol-acid reductoisomerase [NAD(P)(+)] (EC 1.1.1.383). Genes: ilvC (IIF7_02971, A0A1Y1T7B9)
  (2R)-2,3-dihydroxy-3-methylbutanoate + NADP(+) = (2S)-2-acetolactate + NADPH + H(+) [RHEA:22068]
  (2R,3R)-2,3-dihydroxy-3-methylpentanoate + NADP(+) = (S)-2-ethyl-2-hydroxy-3-oxobutanoate + NADPH + H(+) [RHEA:13493]
Step 3 of 4: dihydroxy-acid dehydratase (EC 4.2.1.9). Genes: ilvD (IIF7_02986, A0A1Y1T7C0)
  (2R,3R)-2,3-dihydroxy-3-methylpentanoate = (S)-3-methyl-2-oxopentanoate + H2O [RHEA:27694]
  (2R)-2,3-dihydroxy-3-methylbutanoate = 3-methyl-2-oxobutanoate + H2O [RHEA:24809]
Step 4 of 4: branched-chain-amino-acid transaminase (EC 2.6.1.42). Genes: IIF7_15625 (A0A1Y1T082)
  L-valine + 2-oxoglutarate = 3-methyl-2-oxobutanoate + L-glutamate [RHEA:24813]
  L-leucine + 2-oxoglutarate = 4-methyl-2-oxopentanoate + L-glutamate [RHEA:18321]
  L-isoleucine + 2-oxoglutarate = (S)-3-methyl-2-oxopentanoate + L-glutamate [RHEA:24801]

Pathway: L-valine biosynthesis (amino-acid biosynthesis) in Zunongwangia atlantica 22II14-10F7.
